A KEGG organism pathway
Organism: Paludihabitans sp. MB14-C6 (Prokaryotes > Bacteria > Clostridia > Paludihabitans)
Genes are placed on KEGG's reference pathway by orthology. The organism may not use every step.

Reaction sequence 1:
1) Oxaloacetate + Acetyl-CoA <=> Citrate. Citrate + CoA <=> Acetyl-CoA + H2O + Oxaloacetate (R00351, EC 2.3.3.1, 2.3.3.3). Catalysed by citrate synthase: RBG61_10665; citrate (Re)-synthase: RBG61_06315.
2) Citrate <=> Isocitrate. Citrate <=> cis-Aconitate + H2O (R01325, EC 4.2.1.3). Catalysed by aconitate hydratase: RBG61_03010. Then: Isocitrate <=> cis-Aconitate + H2O (R01900, EC 4.2.1.3). Catalysed by aconitate hydratase: RBG61_03010. Alternatively: Citrate <=> Isocitrate (R01324, EC 4.2.1.3). Catalysed by aconitate hydratase: RBG61_03010.
3) Isocitrate => 2-Oxoglutarate. Isocitrate + NADP+ <=> Oxalosuccinate + NADPH + H+ (R01899, EC 1.1.1.42). Catalysed by isocitrate dehydrogenase: RBG61_03015. Then: Oxalosuccinate <=> 2-Oxoglutarate + CO2 (R00268, EC 1.1.1.42). Catalysed by isocitrate dehydrogenase: RBG61_03015. Alternatively: Isocitrate + NADP+ <=> 2-Oxoglutarate + CO2 + NADPH + H+ (R00267, EC 1.1.1.42). Catalysed by isocitrate dehydrogenase: RBG61_03015.

Reaction sequence 2 (genes listed for only part of it):
1) Acetyl-CoA + Oxaloacetate <=> Citrate. Reaction R00351 (RBG61_10665, RBG61_06315), as in step 1 of reaction sequence 1.
2) Citrate <=> Isocitrate. Reaction R01325 (RBG61_03010), as in step 2 of reaction sequence 1. Then: Reaction R01900 (RBG61_03010), as in step 2 of reaction sequence 1. Alternatively: Reaction R01324 (RBG61_03010), as in step 2 of reaction sequence 1.
3) Isocitrate => 2-Oxoglutarate. Reaction R01899 (RBG61_03015), as in step 3 of reaction sequence 1. Then: Reaction R00268 (RBG61_03015), as in step 3 of reaction sequence 1. Alternatively: Reaction R00267 (RBG61_03015), as in step 3 of reaction sequence 1.
4) 2-Oxoglutarate + Enzyme N6-(lipoyl)lysine => [Dihydrolipoyllysine-residue succinyltransferase] S-succinyldihydrolipoyllysine. Reaction R00621 then R03316 or R01700. No gene is listed for this step.
5) [Dihydrolipoyllysine-residue succinyltransferase] S-succinyldihydrolipoyllysine <=> Succinyl-CoA + Enzyme N6-(dihydrolipoyl)lysine. Reaction R02570. No gene is listed for this step.
6) Enzyme N6-(dihydrolipoyl)lysine <=> Enzyme N6-(lipoyl)lysine. Enzyme N6-(dihydrolipoyl)lysine + NAD+ <=> Enzyme N6-(lipoyl)lysine + NADH + H+ (R07618, EC 1.8.1.4). Catalysed by dihydrolipoyl dehydrogenase: lpdA (RBG61_12100).
- Alternative to steps 4-5: 2-Oxoglutarate <=> Succinyl-CoA. 2 Reduced ferredoxin + Succinyl-CoA + CO2 + 2 H+ <=> 2 Oxidized ferredoxin + 2-Oxoglutarate + CoA (R01197, EC 1.2.7.11, 1.2.7.3). Catalysed by 2-oxoglutarate/2-oxoacid ferredoxin oxidoreductase subunit alpha: RBG61_12400; 2-oxoglutarate/2-oxoacid ferredoxin oxidoreductase subunit beta: RBG61_12395; 2-oxoglutarate ferredoxin oxidoreductase subunit delta: RBG61_12405; 2-oxoglutarate ferredoxin oxidoreductase subunit gamma: RBG61_12390.
7) Succinyl-CoA <=> Succinate. Reaction R00405 or R00432 or R00727 or R10343. No gene is listed for this step.
8) Succinate <=> Fumarate. Reaction R02164. No gene is listed for this step.
9) Fumarate <=> (S)-Malate. (S)-Malate <=> Fumarate + H2O (R01082, EC 4.2.1.2). Catalysed by fumarate hydratase subunit alpha: RBG61_13330; fumarate hydratase subunit beta: RBG61_02340.
10) (S)-Malate => Oxaloacetate. Reaction R00342 or R00361. No gene is listed for this step.

Further reactions:
- Pyruvate <=> Acetyl-CoA. 2 Reduced ferredoxin + Acetyl-CoA + CO2 + 2 H+ <=> 2 Oxidized ferredoxin + Pyruvate + CoA (R01196, EC 1.2.7.1, 1.2.7.11). Catalysed by 2-oxoglutarate/2-oxoacid ferredoxin oxidoreductase subunit alpha: RBG61_12400; 2-oxoglutarate/2-oxoacid ferredoxin oxidoreductase subunit beta: RBG61_12395; pyruvate-ferredoxin/flavodoxin oxidoreductase: nifJ (RBG61_08265).
- Oxaloacetate => Phosphoenolpyruvate. GTP + Oxaloacetate <=> GDP + Phosphoenolpyruvate + CO2 (R00431, EC 4.1.1.32). Catalysed by phosphoenolpyruvate carboxykinase (GTP): RBG61_10270.
- Oxaloacetate => Phosphoenolpyruvate. ITP + Oxaloacetate <=> IDP + Phosphoenolpyruvate + CO2 (R00726, EC 4.1.1.32). Catalysed by phosphoenolpyruvate carboxykinase (GTP): RBG61_10270.

This pathway is Citrate cycle (TCA cycle) - Paludihabitans sp. MB14-C6.
KEGG pathway palm00020
Class: Metabolism > Carbohydrate metabolism

Modules complete in this genome:
- Citrate cycle, first carbon oxidation, oxaloacetate => 2-oxoglutarate (M00010)
- Pyruvate oxidation, pyruvate => acetyl-CoA (M00307)
